Amino acid metabolism > biosynthesis > pyruvate family > pyruvate-derived amino acids > valine/leucine/isoleucine aminotransferase
Oryza sativa Kitaake, MapMan bin assignment (PLAZA 5.0)

Identifier: 4.1.3.2.4
Parent bin: Amino acid metabolism > biosynthesis > pyruvate family > pyruvate-derived amino acids

Genes assigned to this bin (5):
OsKitaake10g182900, OsKitaake05g259300, OsKitaake04g223200, OsKitaake03g005600, OsKitaake03g099300
